UMP biosynthesis via de novo pathway in Streptomyces venezuelae

Class: Pyrimidine metabolism. Proteins placed by automatic annotation (unreviewed entries).

Sub-pathway: (S)-dihydroorotate from bicarbonate
Step 1 of 3: carbamoyl-phosphate synthase (glutamine-hydrolyzing) (EC 6.3.5.5); glutaminase (EC 3.5.1.2). Genes: carA (DEJ47_05860, A0A5P2B8E4)
  hydrogencarbonate + L-glutamine + 2 ATP + H2O = carbamoyl phosphate + L-glutamate + 2 ADP + phosphate + 2 H(+) [RHEA:18633]
  L-glutamine + H2O = L-glutamate + NH4(+) [RHEA:15889]
Step 1 of 3: carbamoyl-phosphate synthase (glutamine-hydrolyzing) (EC 6.3.5.5); carbamoyl-phosphate synthase (ammonia) (EC 6.3.4.16). Genes: carB (DEJ47_05855, A0A5P2B7S5)
  hydrogencarbonate + L-glutamine + 2 ATP + H2O = carbamoyl phosphate + L-glutamate + 2 ADP + phosphate + 2 H(+) [RHEA:18633]
  hydrogencarbonate + NH4(+) + 2 ATP = carbamoyl phosphate + 2 ADP + phosphate + 2 H(+) [RHEA:18029]
Step 2 of 3: aspartate carbamoyltransferase (EC 2.1.3.2). Genes: pyrB (DEJ47_05875, A0A5P2BA25)
  carbamoyl phosphate + L-aspartate = N-carbamoyl-L-aspartate + phosphate + H(+) [RHEA:20013]
Step 3 of 3: dihydroorotase (EC 3.5.2.3). Genes: pyrC (DEJ47_05870, A0A5P2B836)
  (S)-dihydroorotate + H2O = N-carbamoyl-L-aspartate + H(+) [RHEA:24296]

Sub-pathway: orotate from (S)-dihydroorotate (quinone route)
Step 1 of 1: dihydroorotate dehydrogenase (quinone) (EC 1.3.5.2). Genes: pyrD (DEJ47_05850, A0A5P2B717)
  (S)-dihydroorotate + a quinone = orotate + a quinol [RHEA:30187]

Sub-pathway: UMP from orotate
Step 1 of 2: orotate phosphoribosyltransferase (EC 2.4.2.10). Genes: pyrE (DEJ47_19885, A0A5P2BCZ9)
  orotidine 5'-phosphate + diphosphate = orotate + 5-phospho-alpha-D-ribose 1-diphosphate [RHEA:10380]
Step 2 of 2: orotidine-5'-phosphate decarboxylase (EC 4.1.1.23). Genes: pyrF (DEJ47_05845, A0A5P2BNI4)
  orotidine 5'-phosphate + H(+) = UMP + CO2 [RHEA:11596]
